7,8-dihydroneopterin triphosphate biosynthesis in Hoeflea phototrophica DFL-43

Class: Cofactor biosynthesis. Proteins placed by automatic annotation (unreviewed entries).

Sub-pathway: 7,8-dihydroneopterin triphosphate from GTP
Step 1 of 1: GTP cyclohydrolase I (EC 3.5.4.16). Genes: folE (HPDFL43_08529, A9D9T1)
  GTP + H2O = 7,8-dihydroneopterin 3'-triphosphate + formate + H(+) [RHEA:17473]
